A KEGG organism pathway
Organism: Virgibacillus pantothenticus (Prokaryotes > Bacteria > Bacilli > Virgibacillus)
Genes are placed on KEGG's reference pathway by orthology. The organism may not use every step.

[Reaction sequence 1]
(1) Carbamoyl phosphate + L-Ornithine => L-Citrulline. Carbamoyl phosphate + L-Ornithine <=> Orthophosphate + L-Citrulline (R01398, EC 2.1.3.3). Catalysed by ornithine carbamoyltransferase: argF (KBP50_14205), argF (KBP50_16120).
(2) L-Citrulline + L-Aspartate => N-(L-Arginino)succinate. ATP + L-Citrulline + L-Aspartate <=> AMP + Diphosphate + N-(L-Arginino)succinate (R01954, EC 6.3.4.5). Catalysed by argininosuccinate synthase: KBP50_20590.
(3) N-(L-Arginino)succinate => L-Arginine + Fumarate. N-(L-Arginino)succinate <=> Fumarate + L-Arginine (R01086, EC 4.3.2.1). Catalysed by argininosuccinate lyase: argH (KBP50_18465).

[Reaction sequence 2 (genes listed for only part of it)]
(1) Ammonia => L-Glutamine. ATP + L-Glutamate + Ammonia <=> ADP + Orthophosphate + L-Glutamine (R00253, EC 6.3.1.2). Catalysed by glutamine synthetase: glnA (KBP50_09315).
(2) L-Glutamine => Carbamoyl phosphate. 2 ATP + L-Glutamine + HCO3- + H2O <=> 2 ADP + Orthophosphate + L-Glutamate + Carbamoyl phosphate (R00575, EC 6.3.5.5). Catalysed by carbamoyl-phosphate synthase large subunit: carB (KBP50_04430), carB (KBP50_10115); carbamoyl-phosphate synthase small subunit: KBP50_04425, KBP50_10120.
(3) Carbamoyl phosphate => L-Citrulline. Reaction R01398 (argF), as in step 1 of reaction sequence 1.
(4) L-Citrulline => N-(L-Arginino)succinate. Reaction R01954 (KBP50_20590), as in step 2 of reaction sequence 1.
(5) N-(L-Arginino)succinate => L-Arginine. Reaction R01086 (argH), as in step 3 of reaction sequence 1.
(6) L-Arginine => CO2 + Ammonia. Reaction R13308. No gene is listed for this step.

[Further reactions]
L-Arginine => L-Ornithine + Urea. L-Arginine + H2O <=> L-Ornithine + Urea (R00551, EC 3.5.3.1). Catalysed by arginase: rocF (KBP50_01715).
L-Glutamate <=> Ammonia. L-Glutamate + NAD+ + H2O <=> 2-Oxoglutarate + Ammonia + NADH + H+ (R00243, EC 1.4.1.2). Catalysed by glutamate dehydrogenase: KBP50_08525.
Ammonia <=> Carbamoyl phosphate. ATP + Ammonia + HCO3- <=> ADP + Carbamoyl phosphate + H2O (R00150, EC 2.7.2.2). Catalysed by carbamate kinase: arcC (KBP50_14195).
L-Glutamate <=> Ammonia. L-Glutamate + NADP+ + H2O <=> 2-Oxoglutarate + Ammonia + NADPH + H+ (R00248, EC 1.4.1.4). Catalysed by glutamate dehydrogenase (NADP+): gdhA (KBP50_04240).
L-Arginine <=> L-Citrulline. L-Arginine + H2O <=> L-Citrulline + Ammonia (R00552, EC 3.5.3.6). Catalysed by arginine deiminase: arcA (KBP50_14210).
L-Arginine <=> L-Citrulline. 2 L-Arginine + 3 Reduced flavodoxin + 4 Oxygen <=> 2 L-Citrulline + 2 Nitric oxide + 3 Oxidized flavodoxin + 4 H2O (R11711, EC 1.14.14.47). Catalysed by nitric-oxide synthase, bacterial: KBP50_13320.
L-Glutamine => Ammonia. L-Glutamine + H2O <=> L-Glutamate + Ammonia (R00256, EC 3.5.1.2, 6.3.5.5). Catalysed by glutaminase: KBP50_16825; carbamoyl-phosphate synthase large subunit: carB; carbamoyl-phosphate synthase small subunit: KBP50_04425, KBP50_10120; phosphoribosylformylglycinamidine synthase subunit PurQ / glutaminase: purQ (KBP50_17540).
2-Oxoglutarate => L-Glutamate. L-Aspartate + 2-Oxoglutarate <=> Oxaloacetate + L-Glutamate (R00355, EC 2.6.1.1). Catalysed by aspartate aminotransferase: KBP50_08775.

Name of this pathway: Arginine biosynthesis - Virgibacillus pantothenticus
KEGG pathway vpt00220
Class: Metabolism > Amino acid metabolism

[Modules complete in this genome]
Arginine biosynthesis, ornithine => arginine (M00844)
